Thiamine diphosphate biosynthesis in Bubo bubo

Class: Cofactor biosynthesis. Proteins placed by automatic annotation (unreviewed entries).

Sub-pathway: thiamine diphosphate from thiamine
Step 1 of 1. Genes: ENSBOBG00000005536.1 (A0A8C0EQX4)
  thiamine + UTP = thiamine diphosphate + UMP + H(+) [RHEA:79423]
